EMBL GEMs Porphyrobacter donghaensis DSM 16220: Inorganic Ion Transport and Metabolism
Organism: Porphyrobacter donghaensis DSM 16220
28 reactions and 15 genes.
The model file names no subsystems; reactions are grouped by the subsystem or pathway that their identifiers have in BiGG, VMH, KEGG or MetaCyc, so a group may be only a fragment of its pathway.

reaction | equation | compartment | EC | gene rule | PMID
CAt6pp: Calcium / sodium antiporter (1:1) | Calcium [cytosol] + Sodium [periplasm] ⇌ Sodium [cytosol] + Calcium [periplasm] | several | - | WP_086607922.1 | -
CLt3_2pp: Chloride transport out via proton antiport (2:1) (periplasm) | H+ [cytosol] + 2 Chloride [periplasm] → 2 Chloride [cytosol] + H+ [periplasm] | several | - | - | -
COBALT2t3pp: Cobalt (Co+2) transport out via proton antiport (periplasm) | Co2+ [cytosol] + H+ [periplasm] → H+ [cytosol] + Co2+ [periplasm] | several | - | WP_086608694.1 | -
CU1Opp: Cuprous Oxidase (Cu+1) | 4 Cu+ + 4 H+ + O2 → 4 Cu2+ + 2 H2O | periplasm | 1.16.3 | WP_086606972.1 | -
CU2abcpp: Copper (Cu+2) ABC transporter (periplasm) | ATP [cytosol] + Cu2+ [cytosol] + H2O [cytosol] → ADP [cytosol] + H+ [cytosol] + Phosphate [cytosol] + Cu2+ [periplasm] | several | 3.6.3.4 | WP_086607868.1 | -
FDMO: FMNH2-dependent monooxygenase | Reduced FMN + Isethionic acid + O2 → FMN + Glycolaldehyde + H+ + H2O + Sulfite | cytosol | 1.14.14.5 | WP_086607113.1 | -
FDMO2: FMNH2-dependent monooxygenase (methanesulfonate) | Reduced FMN + Methanesulfonate + O2 → Formaldehyde + FMN + H+ + H2O + Sulfite | cytosol | 1.14.14.5 | WP_086607113.1 | -
FDMO3: FMNH2-dependent monooxygenase (ethanesulfonate) | Ethanesulfonate + Reduced FMN + O2 → Acetaldehyde + FMN + H+ + H2O + Sulfite | cytosol | - | WP_086607113.1 | -
FDMO4: FMNH2-dependent monooxygenase (butanesulfonate) | Butanesulfonate + Reduced FMN + O2 → Butanal + FMN + H+ + H2O + Sulfite | cytosol | 1.14.14.5 | WP_086607113.1 | -
FDMO6: FMNH2-dependent monooxygenase (sulfoacetate) | Reduced FMN + O2 + Sulfoacetate → FMN + Glyoxylate + H+ + H2O + Sulfite | cytosol | - | WP_086607113.1 | -
FE2abcpp: Iron (II) transport via ABC system (periplasm) | ATP [cytosol] + H2O [cytosol] + Fe2+ [periplasm] → ADP [cytosol] + Fe2+ [cytosol] + H+ [cytosol] + Phosphate [cytosol] | several | - | WP_086606484.1 or WP_086607960.1 | -
FEENTERabcpp: Fe-enterobactin transport via ABC system (periplasm) | ATP [cytosol] + H2O [cytosol] + Fe-enterobactin [periplasm] → ADP [cytosol] + Fe-enterobactin [cytosol] + H+ [cytosol] + Phosphate [cytosol] | several | 3.6.3.34 | - | -
FEENTERR1: Fe-enterobactin reduction (Fe(III)-unloading) | FADH2 + 2 Fe-enterobactin → 2 Enterochelin + FAD + 2 Fe2+ + 2 H+ | cytosol | - | - | -
FEENTERtex: Enterochelin transport (secretion periplasm) | Enterochelin [periplasm] + H+ [periplasm] → H+ [cytosol] + Enterochelin [extracellular space] | several | - | WP_086607066.1 | -
FEROpp: Ferroxidase | 4 Fe2+ + 4 H+ + O2 → 4 Fe3+ + 2 H2O | periplasm | 1.16.3.1 | WP_086606972.1 | -
FE3abcpp: Iron (III) transport via ABC system (periplasm to cytoplasm) | ATP [cytosol] + H2O [cytosol] + Fe3+ [periplasm] → ADP [cytosol] + Fe3+ [cytosol] + H+ [cytosol] + Phosphate [cytosol] | several | 3.6.3.30 | WP_086608785.1 and WP_086608786.1 and WP_086608787.1 | -
MN2t3pp: Manganese (Mn+2) transport out via proton antiport (periplasm) | Mn2+ [cytosol] + H+ [periplasm] → H+ [cytosol] + Mn2+ [periplasm] | several | - | WP_086608694.1 | -
MOBDabcpp: Molybdate transport via ABC system (periplasm) | ATP [cytosol] + H2O [cytosol] + Molybdate [periplasm] → ADP [cytosol] + H+ [cytosol] + Molybdate [cytosol] + Phosphate [cytosol] | several | 3.6.3.29 | - | -
NAt3pp: Sodium transport out via proton antiport (cytoplasm to periplasm) | Sodium [cytosol] + H+ [periplasm] → H+ [cytosol] + Sodium [periplasm] | several | - | WP_086607215.1 | -
NH4tpp: Ammonia reversible transport (periplasm) | Ammonium [periplasm] ⇌ Ammonium [cytosol] | several | - | WP_086606696.1 (can also be spontaneous) | -
NI2t3pp: Nickle (Ni+2) transport out via proton antiport (periplasm) | Nickel [cytosol] + H+ [periplasm] → H+ [cytosol] + Nickel [periplasm] | several | - | WP_086608694.1 | -
O2tpp: O2 transport via diffusion (periplasm) | O2 [periplasm] ⇌ O2 [cytosol] | several | - | none (spontaneous) | -
SO4t2pp: Sulfate transport in via proton symport (periplasm to cytoplasm) | H+ [periplasm] + Sulfate [periplasm] → H+ [cytosol] + Sulfate [cytosol] | several | - | - | -
ZN2t3pp: Zinc (Zn+2) transport out via proton antiport (periplasm) | Zinc [cytosol] + H+ [periplasm] → H+ [cytosol] + Zinc [periplasm] | several | - | WP_086608694.1 | -
CD2t3pp: Cadmium (Cd+2) transport out via proton antiport (periplasm) | Cadmium [cytosol] + H+ [periplasm] → H+ [cytosol] + Cadmium [periplasm] | several | - | WP_086608694.1 | -
CD2tpp: Cadmium (+2) transport in via permease (no H+) | Cadmium [periplasm] → Cadmium [cytosol] | several | - | - | -
Kt2pp: Potassium transport in via proton symport (periplasm) | H+ [periplasm] + Potassium [periplasm] → H+ [cytosol] + Potassium [cytosol] | several | - | WP_086608230.1 | -
Kt3pp: Potassium transport out via proton antiport (periplasm) | Potassium [cytosol] + H+ [periplasm] → H+ [cytosol] + Potassium [periplasm] | several | - | WP_086607215.1 or WP_086609161.1 | -

Genes: WP_086607922.1, WP_086608694.1, WP_086606972.1, WP_086607868.1, WP_086607113.1, WP_086606484.1, WP_086607960.1, WP_086608785.1, WP_086608786.1, WP_086608787.1, WP_086607066.1, WP_086608230.1, WP_086607215.1, WP_086609161.1, WP_086606696.1